MapMan bin: Vesicle trafficking > multi-pathway trafficking regulation > clathrin coated vesicle (CCV) machinery > TPLATE cargo co-adaptor complex
Species: Chenopodium quinoa
Database: MapMan bin assignment (MapMan store resource 546)
Identifier: 22.5.1.7
Parent bin: Vesicle trafficking > multi-pathway trafficking regulation > clathrin coated vesicle (CCV) machinery
Child terms with annotated genes: Vesicle trafficking > multi-pathway trafficking regulation > clathrin coated vesicle (CCV) machinery > TPLATE cargo co-adaptor complex > component TPLATE (4); Vesicle trafficking > multi-pathway trafficking regulation > clathrin coated vesicle (CCV) machinery > TPLATE cargo co-adaptor complex > component TML (2); Vesicle trafficking > multi-pathway trafficking regulation > clathrin coated vesicle (CCV) machinery > TPLATE cargo co-adaptor complex > component LOLITA (3); Vesicle trafficking > multi-pathway trafficking regulation > clathrin coated vesicle (CCV) machinery > TPLATE cargo co-adaptor complex > component TWD40 (4); Vesicle trafficking > multi-pathway trafficking regulation > clathrin coated vesicle (CCV) machinery > TPLATE cargo co-adaptor complex > component TASH3 (2); Vesicle trafficking > multi-pathway trafficking regulation > clathrin coated vesicle (CCV) machinery > TPLATE cargo co-adaptor complex > component CAP1/ECA4 (1); Vesicle trafficking > multi-pathway trafficking regulation > clathrin coated vesicle (CCV) machinery > TPLATE cargo co-adaptor complex > component EH (4)

Vesicle trafficking > multi-pathway trafficking regulation > clathrin coated vesicle (CCV) machinery > TPLATE cargo co-adaptor complex > component TPLATE (4):
aur62014230-ra, aur62038505-ra, aur62014240-ra, aur62038506-ra

Vesicle trafficking > multi-pathway trafficking regulation > clathrin coated vesicle (CCV) machinery > TPLATE cargo co-adaptor complex > component TML (2):
aur62021301-ra, aur62033219-ra

Vesicle trafficking > multi-pathway trafficking regulation > clathrin coated vesicle (CCV) machinery > TPLATE cargo co-adaptor complex > component LOLITA (3):
- aur62012381-ra
- aur62012868-ra
- aur62031521-ra

Vesicle trafficking > multi-pathway trafficking regulation > clathrin coated vesicle (CCV) machinery > TPLATE cargo co-adaptor complex > component TWD40 (4):
- aur62018429-ra
- aur62032563-ra
- aur62021005-ra
- aur62031680-ra

Vesicle trafficking > multi-pathway trafficking regulation > clathrin coated vesicle (CCV) machinery > TPLATE cargo co-adaptor complex > component TASH3 (2):
- aur62014286-ra
- aur62034148-ra

Vesicle trafficking > multi-pathway trafficking regulation > clathrin coated vesicle (CCV) machinery > TPLATE cargo co-adaptor complex > component CAP1/ECA4 (1):
aur62031524-ra

Vesicle trafficking > multi-pathway trafficking regulation > clathrin coated vesicle (CCV) machinery > TPLATE cargo co-adaptor complex > component EH (4):
aur62042905-ra, aur62035136-ra, aur62013173-ra, aur62010172-ra
